EMBL GEMs Lactobacillus mellis Hon2: Exchange and demand reactions
Organism: Lactobacillus mellis Hon2
135 reactions.

Boundary reactions, extracellular space, both ways: D-Glucose; H2O; H+; 2 Hydroxymethyl phenol; 2-Phosphoglycolate; L-Leucine; 3-Oxoadipate; L-Alanine; 4-Hydroxy-L-threonine; Chloride; L-alanine-D-glutamate-meso-2,6-diaminoheptanedioate-D-alanine; L-Arabinose; L Arabinitol; 4-Aminobutanoate; Acetaldehyde; Choline; Phosphate; Riboflavin; Ammonium; Aminoimidazole-riboside; L-Malate; D-Alanyl-D-alanine; L-Cysteine; D-Alanine; L-Glutamine; Glycine; L-Serine; L-Threonine; L-Arginine; Cys-Gly; Maltotriose; N-Acetyl-D-glucosamine(anhydrous)N-Acetylmuramic acid; D Arabinose; Fe3+; Arbutin; L-Lysine; Ornithine; L-Aspartate; Potassium; L-Proline; Beta-Alanine; Cellobiose; Methanol; Alpha Methyl D glucoside; Beta Methylglucoside; R R 2 3 Butanediol; Butyrate (n-C4:0); Benzyl alcohol; Benzoate; Calcium; Catechol; Cellulose (n=6 repeating units); Chorismate; Magnesium; Mn2+; Co2+; Zinc; Succinate; CO2; L-Carnitine; Cytosine; Cu2+; O2; L-Glutamate; Cytidine; Diacetyl; Deoxycytidine; 2-Dehydro-3-deoxy-D-gluconate; Deoxyribose; D-Serine; D-Galacturonate; Ethanolamine; Fe2+; Folate; D-Fructose; Galactitol; D-Glucuronate; Beta-1,3/1,4-glucan (Barley, n=6, Glc beta1->3,4 Glc); Beta-1,3/1,4-glucan (Barley, n=4, Glc beta1->3,4 Glc); Glycerol 3-phosphate; D-Glyceraldehyde; Glycine betaine; Glycerol; Guanine; Hydrogen sulfide; L-Histidine; 4-Hydroxyphenylacetate; Hydroquinone; Hypoxanthine; L-Isoleucine; Myo-Inositol; Alpha L Arabinan; Lactose; Laminaribiose; L-Lyxose; Maltoheptaose; Two linked disacharide pentapeptide murein units (uncrosslinked, middle of chain); Two disacharide linked murein units, pentapeptide crosslinked tetrapeptide (A2pm->D-ala) (middle of chain); Two disacharide linked murein units, pentapeptide corsslinked tripeptide (A2pm->A2pm) (middle of chain); Three linked disacharide pentapeptide murein units (uncrosslinked, middle of chain); Three disacharide linked murein units (pentapeptide crosslinked tetrapeptide (A2pm->D-ala) tetrapeptide corsslinked tetrapeptide (A2pm->D-ala)) (middle of chain); L-Methionine; L Methionine S oxide; L methionine R oxide; S-Methyl-L-methionine; Undecaprenyl-diphospho-N-acetylmuramoyl-(N-acetylglucosamine)-L-ala-D-glu-meso-2,6-diaminopimeloyl-D-ala-D-ala; Undecaprenyl diphosphate; Methanesulfonate; NMN; Uridine; Undecaprenyl diphosphate galactose-rhamnose-mannose-abequose-acetyl; Propanal; Putrescine; Sulfate; Urate; L-Tyrosine; L-Valine; Raffinose; Spermidine; Urea; L-Rhamnose; Salicin; D-Sorbitol; Shikimate; Sulfur; Thiamin; Thymidine; Undecaprenyl phosphate; Uracil; Xanthine; Xylotriose; Xylobiose.

Boundary reactions, cytosol, leaves the system: 5'-deoxyribose; 4-hydroxy-5-methyl-3(2H)-furanone; Siroheme.